# OGLUM01G44190 targets (part 1 of 7)

Organism: Oryza glumaepatula
Source: PlantRegMap
Method: promoter scan with the factor's binding motif, no further support

Genes with the motif in their promoter (12974):
OGLUM05G15690, OGLUM05G15420, OGLUM12G12760, OGLUM10G15960, OGLUM08G01610, OGLUM01G06250, OGLUM07G20400, OGLUM03G38580, OGLUM10G17300, OGLUM06G26170, OGLUM06G20610, OGLUM08G11250, EPlOGLuG00000002990, OGLUM02G13440, OGLUM03G33320, OGLUM07G12010, OGLUM09G15540, EPlOGLuG00000003546, OGLUM01G10130, OGLUM01G41580, OGLUM02G33520, OGLUM01G06530, OGLUM09G15620, OGLUM01G07840, OGLUM08G20220,
OGLUM03G05390, OGLUM03G19240, OGLUM02G37550, OGLUM10G17990, OGLUM02G19760, OGLUM08G21520, OGLUM11G03220, OGLUM05G17100, OGLUM08G08790, OGLUM02G21750, OGLUM05G27430, OGLUM11G22680, OGLUM07G11420, OGLUM08G01280, OGLUM03G27030, OGLUM03G38030, OGLUM04G02980, OGLUM08G15740, OGLUM08G19500, OGLUM09G08850, OGLUM10G14910, OGLUM03G05790, OGLUM09G03860, OGLUM11G17800, OGLUM07G10200,
OGLUM04G07680, OGLUM04G23240, OGLUM03G05990, OGLUM03G04820, OGLUM03G41200, OGLUM07G23780, OGLUM01G14610, OGLUM04G17610, OGLUM04G06480, OGLUM03G18460, OGLUM03G00800, OGLUM11G14320, OGLUM03G10300, OGLUM12G19370, OGLUM01G47440, OGLUM03G03770, OGLUM07G02420, OGLUM05G04700, OGLUM01G04360, OGLUM09G16170, OGLUM01G04180, OGLUM01G00850, OGLUM01G49820, OGLUM02G16610, OGLUM03G14340,
OGLUM02G30380, OGLUM08G12450, OGLUM01G33190, OGLUM12G00640, OGLUM05G17010, OGLUM03G38930, OGLUM05G10800, OGLUM01G43020, OGLUM05G13590, OGLUM02G09000, OGLUM09G00500, OGLUM10G19500, OGLUM07G02980, OGLUM01G09390, OGLUM03G22430, OGLUM07G19230, OGLUM04G30290, OGLUM03G24760, OGLUM10G03000, OGLUM06G07460, OGLUM04G05530, OGLUM09G01920, OGLUM06G26350, OGLUM05G15440, OGLUM07G14760,
OGLUM10G05600, OGLUM01G14980, OGLUM01G46380, OGLUM04G26740, OGLUM11G04900, OGLUM08G03910, OGLUM07G22270, OGLUM04G24780, OGLUM07G23620, OGLUM11G07510, OGLUM01G29370, OGLUM03G39570, OGLUM12G04880, OGLUM09G07690, OGLUM07G25280, OGLUM11G13410, OGLUM08G03330, OGLUM08G11090, OGLUM02G29350, OGLUM10G10030, OGLUM01G13890, OGLUM04G17660, OGLUM05G27970, OGLUM03G32420, OGLUM08G11400,
OGLUM05G05370, OGLUM12G04340, OGLUM01G18750, OGLUM05G05960, OGLUM11G03560, OGLUM09G17410, OGLUM03G29460, OGLUM08G14960, OGLUM05G11270, OGLUM01G45350, OGLUM03G05120, OGLUM03G17230, OGLUM08G08890, OGLUM01G04930, OGLUM01G00370, OGLUM12G19240, OGLUM12G13780, OGLUM08G08060, OGLUM01G25380, OGLUM05G08420, OGLUM05G27110, OGLUM01G09070, OGLUM03G24140, OGLUM01G03680, OGLUM06G17900,
OGLUM07G18780, OGLUM03G20960, OGLUM09G02480, OGLUM05G17110, OGLUM04G12690, OGLUM03G23280, OGLUM06G28550, OGLUM07G18430, OGLUM12G04260, OGLUM09G05900, OGLUM09G06460, OGLUM06G21750, OGLUM06G18780, OGLUM01G18440, OGLUM05G22620, OGLUM03G24520, OGLUM06G01170, OGLUM03G02270, OGLUM02G27730, OGLUM05G19790, OGLUM02G12600, OGLUM03G23770, OGLUM09G16030, OGLUM08G17470, OGLUM09G17680,
OGLUM05G17020, OGLUM05G08260, OGLUM10G19610, OGLUM10G19660, OGLUM01G43260, OGLUM03G25240, OGLUM08G09940, OGLUM08G15670, OGLUM03G11200, OGLUM10G03230, OGLUM01G05130, OGLUM04G00500, OGLUM04G04480, OGLUM12G03510, OGLUM05G27100, OGLUM03G17030, OGLUM10G05450, OGLUM02G03120, OGLUM12G03670, OGLUM04G21120, OGLUM01G07830, OGLUM08G03390, OGLUM08G16010, OGLUM06G10070, OGLUM01G09730,
EPlOGLuG00000002899, OGLUM09G04010, OGLUM09G04540, OGLUM06G10750, OGLUM04G11800, OGLUM03G16050, OGLUM12G15970, OGLUM01G29880, OGLUM06G24240, OGLUM02G04590, OGLUM01G05380, OGLUM05G26640, OGLUM06G10860, OGLUM03G33680, OGLUM05G24900, OGLUM07G26300, OGLUM08G25290, OGLUM01G43850, OGLUM09G13610, OGLUM04G13970, OGLUM04G20650, OGLUM02G02720, OGLUM02G05050, OGLUM12G07910, OGLUM09G20960,
OGLUM01G21680, OGLUM06G08580, OGLUM03G37320, OGLUM04G05260, OGLUM01G42630, OGLUM07G07270, OGLUM04G15350, OGLUM12G04460, OGLUM11G09280, OGLUM03G25610, OGLUM01G42420, OGLUM09G18350, OGLUM06G11610, OGLUM07G18730, OGLUM11G07330, OGLUM01G30560, OGLUM02G00260, OGLUM02G02120, OGLUM01G25790, OGLUM03G08740, OGLUM05G01570, OGLUM08G07130, OGLUM01G35770, OGLUM01G02540, OGLUM12G02510,
OGLUM07G05720, OGLUM01G10990, OGLUM08G19440, OGLUM06G04890, OGLUM04G26810, OGLUM10G18640, OGLUM05G02540, OGLUM08G03670, OGLUM07G14660, OGLUM09G14750, OGLUM02G17420, OGLUM07G17990, OGLUM08G10510, OGLUM09G05100, OGLUM06G24560, OGLUM10G00290, OGLUM03G28600, OGLUM10G02710, OGLUM01G04620, OGLUM03G32350, OGLUM07G22220, OGLUM03G03330, OGLUM01G11670, OGLUM01G10060, OGLUM02G01410,
OGLUM06G26980, OGLUM02G09080, OGLUM01G20690, OGLUM05G04300, OGLUM05G01360, OGLUM10G19810, OGLUM12G11380, EPlOGLuG00000002677, OGLUM03G13510, OGLUM10G11760, OGLUM01G42570, OGLUM10G16610, OGLUM07G10340, OGLUM06G27690, OGLUM08G14580, OGLUM06G23700, OGLUM04G22250, OGLUM04G23270, OGLUM09G08620, OGLUM11G07660, OGLUM03G36650, OGLUM10G01020, OGLUM08G20190, OGLUM01G14400, OGLUM12G22100,
OGLUM07G25670, OGLUM07G24530, OGLUM07G03090, OGLUM08G23640, OGLUM02G22360, OGLUM01G26860, OGLUM07G26980, OGLUM03G36880, OGLUM08G15960, EPlOGLuG00000001084, OGLUM03G41070, OGLUM12G07540, OGLUM06G08590, OGLUM06G11360, EPlOGLuG00000000704, OGLUM09G13340, OGLUM03G13660, OGLUM01G43210, OGLUM05G02350, EPlOGLuG00000002897, OGLUM06G18050, OGLUM11G22530, OGLUM02G09220, OGLUM03G05450, EPlOGLuG00000000066,
OGLUM05G28470, OGLUM02G27680, OGLUM08G15760, OGLUM10G07260, OGLUM04G27980, OGLUM10G07430, OGLUM07G18660, OGLUM08G09960, OGLUM11G12560, OGLUM01G13800, OGLUM02G24690, OGLUM06G01240, OGLUM06G15040, OGLUM04G05020, OGLUM02G10560, OGLUM08G03440, OGLUM04G28070, OGLUM02G09060, OGLUM06G05570, OGLUM12G20480, OGLUM05G28090, OGLUM04G14540, OGLUM03G25060, OGLUM07G05140, OGLUM06G29510,
OGLUM04G25170, OGLUM09G20790, OGLUM03G32500, OGLUM03G00600, OGLUM06G01250, OGLUM02G34340, OGLUM11G18630, OGLUM02G28530, OGLUM04G29270, OGLUM05G09270, OGLUM12G17620, OGLUM06G02100, OGLUM12G20990, OGLUM04G25220, OGLUM07G11560, OGLUM09G16630, OGLUM01G35040, OGLUM06G09960, OGLUM09G06910, OGLUM02G26990, OGLUM05G04490, OGLUM04G26070, OGLUM05G00880, OGLUM02G21630, OGLUM04G12200,
OGLUM03G04290, OGLUM01G00940, OGLUM04G07900, OGLUM07G06880, OGLUM01G28390, OGLUM02G15000, OGLUM07G11860, OGLUM02G39420, OGLUM07G09160, OGLUM08G22220, OGLUM03G06780, OGLUM09G06210, OGLUM10G04890, OGLUM03G08690, OGLUM10G15430, OGLUM03G37970, OGLUM02G35420, OGLUM10G17580, OGLUM04G14000, OGLUM11G05140, OGLUM09G21230, OGLUM06G14540, OGLUM04G11160, OGLUM10G16060, OGLUM05G08750,
OGLUM07G00430, OGLUM08G03090, OGLUM04G10310, OGLUM03G40790, OGLUM03G29660, OGLUM04G26570, OGLUM06G26960, OGLUM02G35190, OGLUM06G07880, OGLUM05G07250, OGLUM03G36690, OGLUM01G46560, OGLUM08G06700, OGLUM01G14730, OGLUM04G11370, OGLUM01G20190, OGLUM06G13530, OGLUM04G28340, OGLUM07G03230, OGLUM07G00260, OGLUM01G24730, OGLUM09G06060, OGLUM05G00400, OGLUM12G18210, OGLUM02G10390,
OGLUM03G14200, OGLUM02G35510, OGLUM03G12310, OGLUM05G03290, OGLUM06G23630, OGLUM08G08770, OGLUM07G00860, OGLUM01G10100, OGLUM08G11900, OGLUM11G22490, OGLUM05G28820, OGLUM07G04400, OGLUM03G40650, OGLUM08G24920, OGLUM05G28770, OGLUM06G00460, OGLUM08G00940, EPlOGLuG00000003565, OGLUM01G47020, OGLUM06G18600, OGLUM07G26710, OGLUM05G19870, OGLUM06G17840, OGLUM10G13550, OGLUM11G10180,
OGLUM03G04250, OGLUM08G03680, OGLUM06G08970, OGLUM01G03420, OGLUM02G12330, OGLUM03G27400, OGLUM03G00780, OGLUM03G23120, OGLUM02G17780, OGLUM02G14330, EPlOGLuG00000000132, OGLUM03G05930, OGLUM11G16320, OGLUM01G37680, OGLUM11G18530, OGLUM11G12860, OGLUM01G14280, OGLUM03G02110, OGLUM10G08730, OGLUM06G05720, OGLUM11G06520, OGLUM03G36290, OGLUM10G13150, OGLUM12G21210, OGLUM01G43390,
OGLUM04G07800, OGLUM04G03350, OGLUM08G09280, OGLUM02G13280, OGLUM09G20970, OGLUM03G22120, OGLUM07G05420, OGLUM02G35480, OGLUM03G20940, OGLUM11G16960, OGLUM05G23920, OGLUM09G06470, OGLUM04G26650, OGLUM03G04320, OGLUM05G09500, OGLUM03G37430, OGLUM12G14420, OGLUM01G45210, OGLUM07G26410, OGLUM07G03980, OGLUM03G11820, OGLUM05G05430, OGLUM06G27640, OGLUM12G09240, OGLUM10G12120,
OGLUM08G10610, OGLUM10G10460, OGLUM03G29370, OGLUM06G21980, OGLUM04G16850, OGLUM11G14400, OGLUM03G38380, OGLUM01G44690, EPlOGLuG00000002914, OGLUM07G24370, OGLUM02G08960, OGLUM06G00830, OGLUM03G26570, OGLUM05G27450, OGLUM03G22170, OGLUM05G24010, OGLUM01G23080, OGLUM09G14960, OGLUM08G02670, OGLUM06G02070, OGLUM05G23070, OGLUM08G02810, OGLUM02G28610, OGLUM09G19420, OGLUM02G39290,
OGLUM11G03770, OGLUM01G06020, EPlOGLuG00000003328, OGLUM02G21140, OGLUM02G38350, OGLUM11G14510, OGLUM02G34980, OGLUM01G46270, OGLUM05G20110, OGLUM10G14790, EPlOGLuG00000000597, OGLUM12G03350, OGLUM02G06660, OGLUM02G12880, OGLUM12G00600, OGLUM03G28380, OGLUM01G34360, OGLUM01G05120, OGLUM08G11540, OGLUM04G05190, OGLUM06G10250, OGLUM01G16360, OGLUM12G20810, OGLUM11G04080, OGLUM09G07310,
OGLUM05G05830, OGLUM03G37060, OGLUM07G13130, OGLUM12G09570, OGLUM11G13060, OGLUM12G05260, OGLUM03G16090, OGLUM06G23440, OGLUM02G35970, OGLUM09G04250, OGLUM02G13470, EPlOGLuG00000001038, OGLUM10G13110, OGLUM05G18680, OGLUM03G02410, OGLUM06G03800, OGLUM08G18380, OGLUM06G12880, OGLUM02G08320, OGLUM05G20640, OGLUM06G27770, OGLUM04G25440, OGLUM03G10770, OGLUM02G24870, OGLUM05G18830,
OGLUM07G05860, OGLUM12G13840, OGLUM10G00830, OGLUM08G16530, OGLUM02G18910, OGLUM01G17180, OGLUM01G40980, OGLUM04G00520, OGLUM06G08660, OGLUM12G14840, OGLUM08G04230, OGLUM02G10060, OGLUM02G05780, OGLUM11G23050, OGLUM08G11570, OGLUM06G28180, OGLUM12G02380, OGLUM11G07040, OGLUM03G41630, OGLUM01G46750, OGLUM01G28930, OGLUM05G03140, OGLUM02G29720, OGLUM01G49360, OGLUM08G04060,
OGLUM10G02960, OGLUM06G05030, OGLUM03G30070, OGLUM01G08460, OGLUM01G25010, OGLUM02G27120, OGLUM03G03730, OGLUM08G22860, OGLUM02G06240, OGLUM03G30120, OGLUM10G00750, OGLUM04G01060, OGLUM04G10480, OGLUM03G21900, OGLUM12G17540, OGLUM12G18460, OGLUM07G09250, OGLUM08G20100, OGLUM07G25350, OGLUM03G02480, OGLUM02G16670, OGLUM08G02600, OGLUM09G09960, OGLUM09G19170, OGLUM03G04830,
OGLUM11G21570, OGLUM04G11310, OGLUM05G23750, OGLUM06G08290, OGLUM07G18960, OGLUM11G14890, OGLUM10G16650, OGLUM01G02890, OGLUM11G10520, OGLUM09G16700, OGLUM10G11330, OGLUM03G15180, OGLUM04G08570, OGLUM01G05170, OGLUM08G05900, OGLUM12G17350, OGLUM03G12900, EPlOGLuG00000000016, OGLUM11G04470, OGLUM01G36330, OGLUM02G31020, OGLUM10G14890, OGLUM01G21880, OGLUM06G01380, OGLUM10G09070,
OGLUM03G33160, OGLUM12G15940, OGLUM05G06640, OGLUM12G17740, OGLUM04G29200, OGLUM02G09440, OGLUM02G25750, OGLUM10G17670, OGLUM04G17090, OGLUM03G06040, OGLUM11G12220, OGLUM10G07220, OGLUM04G27420, OGLUM03G31540, OGLUM01G43400, OGLUM08G16780, OGLUM02G04960, OGLUM05G04460, OGLUM06G07900, OGLUM02G32480, OGLUM11G22970, OGLUM12G00650, OGLUM03G14410, OGLUM10G14000, OGLUM05G01700,
OGLUM02G13650, OGLUM01G30180, OGLUM10G01510, OGLUM07G22840, OGLUM02G08400, OGLUM03G30330, OGLUM02G17140, OGLUM04G09960, OGLUM08G24240, OGLUM04G24510, OGLUM02G16260, OGLUM05G13860, OGLUM05G26610, OGLUM01G46130, OGLUM03G15300, OGLUM06G12050, OGLUM08G14880, OGLUM07G27270, OGLUM08G23520, OGLUM06G01360, OGLUM11G09130, OGLUM07G03550, OGLUM08G03820, OGLUM02G07030, OGLUM01G10660,
OGLUM04G13270, OGLUM07G20350, OGLUM01G18470, OGLUM12G04660, OGLUM01G08680, OGLUM08G10040, OGLUM02G38610, OGLUM04G08590, OGLUM05G16180, OGLUM01G00480, OGLUM02G13640, OGLUM08G03380, OGLUM01G49940, OGLUM09G20270, OGLUM07G26530, OGLUM02G15990, OGLUM03G23390, OGLUM05G04940, OGLUM09G15080, OGLUM01G34020, OGLUM01G09300, OGLUM09G15440, OGLUM02G10680, OGLUM03G10830, OGLUM03G06250,
OGLUM03G16320, EPlOGLuG00000000450, OGLUM01G13730, OGLUM04G20830, OGLUM01G11960, OGLUM03G01170, OGLUM02G24640, OGLUM01G23260, OGLUM12G01860, OGLUM02G16600, OGLUM05G14170, OGLUM09G13530, OGLUM04G15290, OGLUM04G05920, OGLUM09G00840, OGLUM03G02190, OGLUM08G20910, OGLUM06G29100, OGLUM12G19550, OGLUM11G09860, OGLUM04G06700, OGLUM12G14640, OGLUM06G22030, OGLUM09G01440, OGLUM07G23070,
OGLUM01G46350, OGLUM05G19660, OGLUM03G35830, OGLUM03G22310, OGLUM04G17020, OGLUM05G12060, OGLUM06G04720, OGLUM02G27510, OGLUM07G15370, OGLUM07G16970, OGLUM11G06100, OGLUM10G10950, OGLUM01G02710, OGLUM02G10050, OGLUM01G05160, OGLUM06G07890, OGLUM07G26480, OGLUM12G05610, OGLUM06G16860, OGLUM11G03530, OGLUM06G19780, OGLUM06G20230, OGLUM12G17470, OGLUM11G07920, OGLUM05G24920,
OGLUM11G21410, OGLUM06G02480, OGLUM05G08650, OGLUM05G17710, EPlOGLuG00000002439, OGLUM01G04450, OGLUM10G04850, OGLUM06G03450, OGLUM02G06800, OGLUM09G05820, OGLUM12G11600, OGLUM05G21040, OGLUM11G05520, OGLUM09G14480, OGLUM03G18400, OGLUM05G16340, OGLUM01G00730, OGLUM05G03710, OGLUM06G14180, OGLUM09G17370, OGLUM03G40700, OGLUM03G38020, OGLUM01G05430, OGLUM05G19600, OGLUM02G31410,
OGLUM05G14460, OGLUM04G25280, OGLUM11G13130, OGLUM03G21870, OGLUM09G08060, OGLUM07G13600, OGLUM10G09450, OGLUM09G19270, OGLUM09G05470, OGLUM02G10670, OGLUM07G22610, OGLUM02G08850, OGLUM08G07670, OGLUM03G38090, OGLUM07G21580, OGLUM08G04120, OGLUM08G03500, OGLUM01G23120, OGLUM04G21110, OGLUM04G15450, OGLUM02G25020, OGLUM01G27050, OGLUM02G04250, OGLUM04G15340, OGLUM01G29620,
OGLUM01G08840, EPlOGLuG00000002746, OGLUM06G13250, OGLUM01G50000, OGLUM08G03990, OGLUM08G20630, OGLUM07G04760, OGLUM06G10980, OGLUM09G08430, OGLUM05G05650, OGLUM06G04710, OGLUM07G27280, OGLUM08G18020, OGLUM03G06080, OGLUM10G12740, OGLUM04G04250, OGLUM05G05360, OGLUM05G15050, OGLUM04G11980, OGLUM02G15580, OGLUM06G20730, OGLUM12G09320, OGLUM10G04090, OGLUM02G18690, OGLUM04G19070,
OGLUM09G04550, OGLUM07G08010, OGLUM10G14300, OGLUM06G17100, EPlOGLuG00000003251, OGLUM11G05510, OGLUM07G07080, OGLUM07G20050, OGLUM05G20360, OGLUM05G21860, OGLUM08G06360, OGLUM01G26980, OGLUM11G03070, OGLUM03G09610, OGLUM02G28050, OGLUM01G02290, OGLUM04G14150, OGLUM03G08770, OGLUM11G23060, OGLUM08G11840, OGLUM12G16920, OGLUM11G09900, OGLUM08G19390, OGLUM02G31250, OGLUM01G17850,
OGLUM03G36280, OGLUM05G19290, OGLUM06G09480, OGLUM01G06120, OGLUM03G11470, OGLUM02G23500, OGLUM01G42120, OGLUM06G03970, OGLUM11G00170, OGLUM05G26940, OGLUM11G07480, OGLUM03G30980, OGLUM01G18120, OGLUM10G12380, OGLUM05G12640, OGLUM08G13250, EPlOGLuG00000000643, OGLUM05G06570, OGLUM02G38360, OGLUM05G16380, OGLUM01G19210, OGLUM05G09070, OGLUM06G26490, OGLUM03G20790, OGLUM06G21090,
EPlOGLuG00000002833, OGLUM02G23430, OGLUM04G00670, OGLUM01G10910, OGLUM12G20280, OGLUM08G21050, OGLUM09G09400, OGLUM01G12390, OGLUM02G01110, OGLUM06G10670, OGLUM12G03290, OGLUM01G47870, OGLUM07G13470, OGLUM11G19570, OGLUM07G26460, OGLUM12G09060, OGLUM01G25360, OGLUM12G21670, OGLUM05G10640, OGLUM07G06030, EPlOGLuG00000000546, OGLUM02G18950, OGLUM01G32930, OGLUM01G49380, OGLUM08G06370,
OGLUM02G27280, OGLUM10G10380, OGLUM08G13690, OGLUM07G13750, OGLUM03G24960, OGLUM01G36060, OGLUM10G08030, OGLUM07G04390, OGLUM01G07370, OGLUM01G33540, OGLUM08G16390, OGLUM06G10830, OGLUM02G00760, OGLUM01G32520, OGLUM03G05460, OGLUM03G04770, OGLUM11G18050, OGLUM02G23330, OGLUM07G07300, OGLUM03G07780, OGLUM03G09400, OGLUM03G32920, OGLUM02G21950, OGLUM01G15500, OGLUM03G28450,
OGLUM02G05820, OGLUM11G07700, OGLUM08G11800, OGLUM01G22530, OGLUM07G13800, OGLUM11G18150, OGLUM04G03850, OGLUM07G20120, EPlOGLuG00000001356, OGLUM12G11000, OGLUM08G01360, OGLUM03G29310, OGLUM12G22050, OGLUM01G46980, OGLUM12G07640, OGLUM02G06990, OGLUM05G16220, EPlOGLuG00000002926, OGLUM08G07540, OGLUM03G14770, OGLUM09G19050, OGLUM03G22760, OGLUM11G12470, OGLUM04G25420, OGLUM11G01080,
OGLUM11G01640, OGLUM08G24090, OGLUM02G14580, OGLUM03G18180, OGLUM11G03720, OGLUM03G32740, OGLUM08G20580, OGLUM12G04350, OGLUM02G09740, OGLUM03G33640, OGLUM02G28180, OGLUM01G09370, OGLUM04G26050, OGLUM01G20410, OGLUM04G12350, OGLUM09G11690, OGLUM12G04290, OGLUM03G25580, OGLUM01G11690, OGLUM04G12610, OGLUM07G19400, OGLUM05G00650, OGLUM03G14710, OGLUM04G00420, OGLUM07G13950,
OGLUM01G17400, OGLUM04G26430, OGLUM03G01010, OGLUM06G28920, OGLUM09G03780, OGLUM01G23140, OGLUM03G04140, OGLUM12G06510, OGLUM07G03920, OGLUM11G09570, OGLUM01G36160, OGLUM03G39720, OGLUM08G23950, OGLUM04G20720, OGLUM07G26340, OGLUM02G34130, OGLUM12G08520, OGLUM07G24420, OGLUM01G43700, OGLUM06G02190, OGLUM01G11440, OGLUM12G05160, OGLUM02G10540, OGLUM11G06150, OGLUM06G08690,
OGLUM08G12410, OGLUM05G22870, OGLUM03G16790, OGLUM01G05790, OGLUM01G06840, OGLUM04G14640, OGLUM10G17870, OGLUM01G24830, OGLUM01G10960, OGLUM11G06380, OGLUM11G05110, OGLUM02G15850, OGLUM01G44790, OGLUM08G02390, OGLUM01G42870, OGLUM12G17770, OGLUM01G12240, OGLUM05G20090, OGLUM06G09340, OGLUM11G10880, OGLUM04G28460, OGLUM06G24700, OGLUM06G18000, OGLUM01G03450, OGLUM07G13450,
OGLUM03G21880, OGLUM01G00110, OGLUM12G16700, OGLUM09G20420, OGLUM10G14700, OGLUM01G22230, OGLUM04G14800, OGLUM08G11750, OGLUM04G12740, OGLUM02G22610, OGLUM11G06200, OGLUM09G18970, OGLUM12G20070, OGLUM05G06440, OGLUM12G10160, OGLUM07G22870, OGLUM09G19690, OGLUM03G33670, OGLUM06G27560, OGLUM02G38030, OGLUM04G29590, OGLUM10G00140, OGLUM01G29190, OGLUM06G17300, OGLUM03G20220,
OGLUM01G03030, OGLUM12G01440, OGLUM05G00410, OGLUM03G12910, OGLUM01G19910, OGLUM02G01810, OGLUM03G35980, OGLUM10G17080, OGLUM02G06270, OGLUM04G11630, OGLUM07G01330, OGLUM09G06260, OGLUM02G05720, OGLUM03G34900, OGLUM02G07020, OGLUM07G13660, OGLUM05G03180, OGLUM11G18700, OGLUM02G04940, OGLUM05G17740, OGLUM03G01260, OGLUM07G17190, OGLUM10G13250, OGLUM07G03950, OGLUM04G29730,
OGLUM05G14630, OGLUM06G03790, OGLUM03G40900, OGLUM07G19990, OGLUM03G04530, OGLUM08G00900, OGLUM03G18960, OGLUM10G09630, OGLUM06G12780, OGLUM01G49420, OGLUM05G26960, OGLUM05G02130, OGLUM05G01560, OGLUM08G17860, OGLUM05G27940, OGLUM02G22770, OGLUM01G36590, OGLUM01G03700, OGLUM05G00090, OGLUM09G11170, OGLUM04G23830, OGLUM04G29060, OGLUM03G22680, OGLUM03G02440, OGLUM01G15810,
OGLUM05G26570, OGLUM04G19590, OGLUM02G20800, EPlOGLuG00000000782, OGLUM08G07850, OGLUM11G06440, OGLUM05G23110, OGLUM02G27840, OGLUM03G32690, OGLUM03G41590, OGLUM01G15740, OGLUM07G22910, OGLUM04G28170, OGLUM03G32710, OGLUM02G09210, OGLUM06G09010, OGLUM11G22780, OGLUM07G11840, OGLUM07G07260, OGLUM07G11080, OGLUM05G08080, OGLUM04G17990, OGLUM08G00930, OGLUM09G00450, OGLUM02G27070,
OGLUM02G24260, OGLUM07G23370, OGLUM01G09810, OGLUM08G02010, OGLUM02G08630, OGLUM12G13440, OGLUM06G08470, OGLUM11G16880, OGLUM05G00970, OGLUM09G05120, OGLUM09G03970, OGLUM09G02090, OGLUM10G08800, OGLUM04G07260, OGLUM12G20510, OGLUM07G20180, OGLUM12G00890, OGLUM05G27260, OGLUM09G01180, OGLUM10G15890, OGLUM05G06140, OGLUM02G25620, OGLUM03G36390, OGLUM07G01210, OGLUM05G07990,
OGLUM08G09050, OGLUM05G08990, OGLUM02G02640, OGLUM06G04750, OGLUM05G16980, OGLUM02G19020, OGLUM10G13600, OGLUM05G25210, OGLUM02G02210, OGLUM08G03480, OGLUM01G45250, OGLUM04G05440, OGLUM09G18750, OGLUM06G09200, OGLUM05G01350, OGLUM12G20430, OGLUM12G06030, OGLUM05G02830, OGLUM10G08000, OGLUM07G00120, OGLUM06G03200, OGLUM08G17310, OGLUM02G09040, OGLUM08G19790, OGLUM02G02840,
OGLUM11G14790, OGLUM11G03610, OGLUM11G19090, OGLUM06G06960, EPlOGLuG00000002033, OGLUM01G39480, OGLUM05G06870, OGLUM01G03300, OGLUM01G20340, OGLUM11G14080, OGLUM09G19450, OGLUM11G04220, OGLUM09G07530, OGLUM06G23930, OGLUM05G27880, OGLUM02G05450, OGLUM12G02660, OGLUM12G01470, OGLUM04G30740, OGLUM06G05200, OGLUM09G01210, OGLUM05G18170, OGLUM01G40630, OGLUM01G15490, OGLUM07G21020,
OGLUM06G22930, OGLUM09G04300, OGLUM07G18930, OGLUM11G21520, OGLUM05G27710, OGLUM02G19440, OGLUM09G20250, OGLUM02G09120, OGLUM03G26890, OGLUM08G20090, OGLUM10G04530, OGLUM12G03770, OGLUM11G06390, OGLUM03G16620, OGLUM06G19150, OGLUM02G05120, OGLUM02G37180, OGLUM07G04360, OGLUM01G22160, OGLUM08G15390, OGLUM01G02410, OGLUM07G15630, OGLUM02G26840, OGLUM08G03510, OGLUM09G01140,
OGLUM10G16740, OGLUM09G01310, OGLUM08G19350, OGLUM02G03300, OGLUM06G09990, OGLUM06G11040, OGLUM01G12650, OGLUM10G16790, OGLUM07G24470, OGLUM01G25730, OGLUM10G07800, OGLUM07G07000, OGLUM08G24290, OGLUM01G40190, OGLUM01G13140, OGLUM01G20360, OGLUM06G04960, OGLUM02G31540, OGLUM08G21660, OGLUM01G46500, OGLUM05G03970, OGLUM11G03640, OGLUM08G02890, OGLUM02G18720, OGLUM11G20210,
OGLUM03G38650, OGLUM08G23490, OGLUM11G05860, OGLUM02G16360, OGLUM07G20440, OGLUM02G23650, OGLUM06G11790, OGLUM06G04570, OGLUM07G07930, OGLUM01G07400, OGLUM03G01500, OGLUM07G20990, OGLUM03G32650, OGLUM05G14730, OGLUM08G17760, OGLUM04G28130, OGLUM06G20400, OGLUM07G03310, OGLUM05G29240, OGLUM04G20750, OGLUM05G05500, OGLUM06G00950, OGLUM03G34460, OGLUM01G27500, OGLUM02G21350,
OGLUM04G09320, OGLUM01G27130, OGLUM03G40490, OGLUM07G12950, OGLUM09G13230, OGLUM02G20400, OGLUM07G09600, OGLUM10G08420, OGLUM06G22670, OGLUM07G25360, OGLUM01G00650, OGLUM07G24790, OGLUM02G10930, OGLUM11G11780, OGLUM02G06600, OGLUM01G03370, OGLUM01G24670, OGLUM06G25160, OGLUM09G14460, OGLUM01G40880, OGLUM03G22290, OGLUM07G15490, OGLUM04G02430, OGLUM08G17590, OGLUM11G19460,
OGLUM04G21000, OGLUM12G20740, OGLUM04G00790, OGLUM08G03180, OGLUM07G03240, OGLUM04G17070, OGLUM04G09390, OGLUM11G02800, OGLUM07G14950, OGLUM06G28260, EPlOGLuG00000002648, OGLUM02G37900, OGLUM03G06490, OGLUM01G22100, OGLUM01G17100, OGLUM04G27210, OGLUM06G15900, OGLUM12G16310, OGLUM12G09340, OGLUM02G05250, OGLUM08G03220, OGLUM03G16150, OGLUM08G15550, OGLUM05G00910, OGLUM04G28650,
OGLUM09G06540, OGLUM09G07570, OGLUM09G07660, OGLUM03G29050, OGLUM04G17010, OGLUM04G17860, OGLUM03G26290, OGLUM05G18390, OGLUM11G12330, OGLUM04G12320, OGLUM02G26830, OGLUM04G25970, OGLUM08G23500, OGLUM07G06280, OGLUM03G16470, OGLUM12G01730, OGLUM11G08330, OGLUM10G03140, OGLUM11G20470, OGLUM10G13350, OGLUM10G11980, OGLUM12G20420, OGLUM07G20040, OGLUM05G17730, OGLUM05G23720,
OGLUM06G20160, OGLUM08G18990, OGLUM07G16270, OGLUM11G03050, OGLUM02G09490, OGLUM04G26710, OGLUM09G14250, OGLUM11G15360, OGLUM03G19850, OGLUM06G13060, OGLUM04G24700, OGLUM05G09210, OGLUM12G15620, OGLUM05G04960, OGLUM07G14670, OGLUM05G10920, OGLUM05G15960, OGLUM01G16560, OGLUM02G36310, OGLUM02G30600, OGLUM08G04290, OGLUM07G17730, OGLUM01G11420, OGLUM05G06290, OGLUM07G00600,
OGLUM03G08030, OGLUM03G37510, OGLUM05G19850, OGLUM03G27910, EPlOGLuG00000002468, OGLUM02G11650, OGLUM04G13000, OGLUM08G04850, OGLUM12G15760, OGLUM06G27600, OGLUM05G20650, OGLUM12G08220, OGLUM01G24300, OGLUM04G08430, OGLUM02G24240, OGLUM09G16140, OGLUM11G17330, OGLUM12G19250, OGLUM03G13780, OGLUM11G03980, OGLUM02G26260, OGLUM06G04040, OGLUM06G12290, OGLUM10G17840, OGLUM12G11250,
OGLUM04G05320, OGLUM06G19870, OGLUM05G21880, OGLUM07G08660, OGLUM02G14500, OGLUM05G12540, OGLUM05G05700, OGLUM01G33200, OGLUM08G19620, OGLUM09G14990, OGLUM03G26650, OGLUM01G15870, OGLUM10G02370, OGLUM10G11920, OGLUM05G02720, OGLUM04G11670, OGLUM05G01000, OGLUM07G20580, OGLUM03G25480, OGLUM02G11200, OGLUM12G08510, OGLUM06G00350, OGLUM05G18730, OGLUM11G15030, OGLUM01G44160,
OGLUM01G18920, OGLUM01G48470, OGLUM01G45880, OGLUM01G10070, OGLUM03G03660, OGLUM03G36750, OGLUM10G18930, OGLUM08G16990, OGLUM11G21120, OGLUM01G28290, OGLUM04G10540, OGLUM06G08250, OGLUM04G28630, OGLUM10G15790, OGLUM03G06300, OGLUM04G16060, OGLUM06G01510, OGLUM10G01570, OGLUM01G36280, OGLUM08G18780, OGLUM06G11840, OGLUM02G00730, OGLUM08G20280, OGLUM01G11710, OGLUM08G04610,
OGLUM07G11770, OGLUM12G20360, OGLUM01G45380, OGLUM02G38920, OGLUM03G40960, OGLUM05G04710, OGLUM08G16130, OGLUM03G27840, OGLUM01G35300, OGLUM05G13200, OGLUM03G35810, OGLUM11G14700, OGLUM07G24110, OGLUM04G25380, OGLUM03G08760, OGLUM07G19060, OGLUM01G32870, OGLUM04G09950, OGLUM04G17230, OGLUM08G07070, OGLUM01G18320, OGLUM09G09830, OGLUM03G38860, OGLUM01G36300, OGLUM04G26590,
OGLUM11G06940, OGLUM01G15560, OGLUM08G00520, OGLUM08G17040, OGLUM03G34400, OGLUM05G00570, EPlOGLuG00000000369, OGLUM05G13300, OGLUM03G21720, OGLUM09G19880, OGLUM07G07170, OGLUM11G03270, OGLUM08G25440, OGLUM07G26990, OGLUM08G17540, OGLUM04G08720, OGLUM08G09790, OGLUM06G04000, OGLUM06G03920, OGLUM09G10470, OGLUM03G14260, OGLUM08G10010, OGLUM08G09300, OGLUM01G27870, OGLUM10G14150,
OGLUM03G19400, OGLUM01G20330, OGLUM01G29950, OGLUM11G06430, OGLUM10G16300, OGLUM01G00870, OGLUM05G28500, OGLUM04G24020, OGLUM05G21830, OGLUM11G06040, OGLUM12G02800, OGLUM08G10710, OGLUM09G07790, OGLUM11G02190, OGLUM07G04520, OGLUM03G30640, OGLUM05G27080, OGLUM07G15870, OGLUM02G29860, OGLUM08G11960, OGLUM04G07760, OGLUM07G12380, OGLUM09G15920, OGLUM04G18730, OGLUM09G19900,
OGLUM01G16810, OGLUM05G06130, OGLUM06G16400, OGLUM08G14640, OGLUM08G21010, OGLUM04G08710, OGLUM01G05750, OGLUM03G14290, OGLUM08G24980, OGLUM12G19570, OGLUM02G01680, OGLUM04G27330, OGLUM04G27500, OGLUM02G04970, OGLUM04G23950, OGLUM04G04820, OGLUM11G09980, OGLUM09G20580, OGLUM02G07890, OGLUM12G17370, OGLUM06G28110, OGLUM01G24820, OGLUM01G27620, OGLUM12G10510, OGLUM06G21260,
OGLUM07G10720, OGLUM05G13780, OGLUM03G31240, OGLUM06G03310, OGLUM10G02430, OGLUM01G32580, OGLUM08G23680, OGLUM03G21450, OGLUM02G26590, OGLUM08G19970, OGLUM04G00100, OGLUM01G42410, OGLUM11G06590, EPlOGLuG00000002494, OGLUM04G27580, OGLUM11G09020, OGLUM04G28010, OGLUM02G10300, OGLUM03G29570, OGLUM03G33550, OGLUM02G32080, OGLUM02G05770, OGLUM01G12890, OGLUM01G43220, OGLUM10G10580,
OGLUM07G20730, OGLUM03G32590, OGLUM03G17840, OGLUM04G10450, OGLUM08G09100, OGLUM03G27450, OGLUM06G12640, OGLUM02G34990, OGLUM12G15030, OGLUM02G20100, OGLUM02G25870, OGLUM05G22680, EPlOGLuG00000000072, OGLUM02G12570, OGLUM08G05260, OGLUM05G20600, OGLUM10G14400, OGLUM08G13350, EPlOGLuG00000001000, OGLUM01G22840, OGLUM01G03650, OGLUM02G27140, OGLUM02G14300, OGLUM12G18740, OGLUM06G16820,
OGLUM05G25270, OGLUM11G08880, OGLUM06G11110, OGLUM08G08420, OGLUM10G02800, OGLUM08G05800, OGLUM07G16870, OGLUM03G16690, OGLUM07G01040, OGLUM01G32450, OGLUM02G29970, OGLUM05G11390, OGLUM05G15500, OGLUM12G04650, OGLUM07G11790, OGLUM04G08840, OGLUM05G15140, OGLUM02G20430, OGLUM06G20350, EPlOGLuG00000000540, OGLUM03G39260, OGLUM02G09970, EPlOGLuG00000002789, OGLUM05G08710, OGLUM02G36350,
OGLUM12G03470, OGLUM05G27770, OGLUM06G05150, OGLUM07G02230, OGLUM02G26850, OGLUM07G14080, OGLUM05G28080, OGLUM03G34330, OGLUM03G02730, OGLUM05G05220, OGLUM03G24890, OGLUM06G11290, OGLUM01G32760, OGLUM01G29730, OGLUM10G12110, OGLUM12G00520, OGLUM07G25130, OGLUM12G20680, OGLUM06G18290, OGLUM06G22100, OGLUM02G29540, OGLUM03G01350, EPlOGLuG00000003484, OGLUM01G26480, OGLUM02G35980,
OGLUM12G10150, OGLUM01G17020, OGLUM02G01290, OGLUM02G35550, OGLUM07G03630, OGLUM01G49670, OGLUM03G31260, OGLUM03G36820, OGLUM09G18150, OGLUM03G41750, OGLUM06G05730, OGLUM01G14130, OGLUM08G20050, OGLUM01G41560, OGLUM02G03680, OGLUM03G17520, OGLUM07G20600, OGLUM01G10380, OGLUM01G07480, OGLUM06G04870, OGLUM11G02830, OGLUM06G28810, OGLUM01G41470, OGLUM09G16100, OGLUM01G38480,
OGLUM06G12230, OGLUM11G21460, OGLUM01G27610, OGLUM03G25160, OGLUM04G08370, OGLUM03G40240, OGLUM08G12000, OGLUM12G14810, OGLUM01G22370, OGLUM12G14260, OGLUM09G02580, OGLUM04G29180, OGLUM02G06220, OGLUM04G14670, OGLUM03G35800, OGLUM12G20550, OGLUM08G13360, OGLUM02G21230, OGLUM03G22450, OGLUM01G05800, OGLUM12G04470, OGLUM04G24460, OGLUM01G42950, OGLUM10G02140, OGLUM03G12400,
OGLUM02G07640, OGLUM08G20510, OGLUM07G15560, OGLUM07G02630, OGLUM03G27950, OGLUM01G48480, OGLUM03G13980, OGLUM04G21590, OGLUM05G05930, EPlOGLuG00000002984, OGLUM08G00290, OGLUM11G17830, OGLUM09G09080, OGLUM05G04400, OGLUM04G19310, OGLUM07G24020, OGLUM02G27020, OGLUM03G39090, EPlOGLuG00000002336, OGLUM11G19730, OGLUM02G38690, OGLUM04G26800, OGLUM07G20810, OGLUM02G26580, OGLUM09G17080,
OGLUM06G28370, OGLUM03G38680, OGLUM12G06190, OGLUM03G08220, OGLUM01G43950, OGLUM08G22180, OGLUM06G27170, OGLUM01G33500, OGLUM02G30590, OGLUM02G38510, EPlOGLuG00000002681, OGLUM08G09210, OGLUM12G18630, OGLUM01G16710, OGLUM10G18690, OGLUM04G11640, EPlOGLuG00000003323, OGLUM07G07700, OGLUM08G12130, OGLUM02G39110, OGLUM06G24570, EPlOGLuG00000002762, OGLUM01G47100, OGLUM05G07270, OGLUM01G06240,
OGLUM11G04210, OGLUM06G21370, OGLUM10G16030, OGLUM12G01500, OGLUM09G06340, OGLUM07G24870, OGLUM11G16310, OGLUM01G46640, OGLUM07G01120, OGLUM06G14240, OGLUM03G18090, OGLUM10G09250, OGLUM06G16090, OGLUM09G19540, OGLUM01G21640, OGLUM02G01020, OGLUM03G37170, OGLUM01G16480, OGLUM11G11750, OGLUM09G06700, OGLUM01G11350, OGLUM02G31710, OGLUM03G36130, OGLUM05G10250, OGLUM02G16370,
OGLUM05G01030, OGLUM02G13860, OGLUM03G38720, OGLUM06G10970, OGLUM04G29660, OGLUM02G38190, OGLUM09G05580, OGLUM11G20650, OGLUM06G08310, OGLUM10G17250, OGLUM03G31870, OGLUM07G04910, OGLUM05G23510, OGLUM11G11520, OGLUM03G33990, EPlOGLuG00000000262, OGLUM11G21360, OGLUM10G02260, OGLUM06G28890, OGLUM03G39620, OGLUM08G08040, OGLUM09G18490, OGLUM12G03880, OGLUM05G05550, OGLUM04G23920,
OGLUM01G27460, OGLUM01G01710, OGLUM06G21570, OGLUM03G10200, OGLUM03G02350, OGLUM03G25050, OGLUM03G18580, OGLUM05G19200, EPlOGLuG00000000292, OGLUM03G27110, EPlOGLuG00000000994, OGLUM01G05530, OGLUM06G26530, OGLUM05G19010, OGLUM02G38560, OGLUM12G02560, OGLUM05G18630, OGLUM02G20190, OGLUM10G08040, OGLUM08G05100, OGLUM03G08970, OGLUM10G10780, OGLUM08G15860, OGLUM03G04950, OGLUM11G11830
